3,8-divinyl-chlorophyllide a biosynthesis I (aerobic, light-dependent)

Organism: Synechococcus sp. PCC 11901
Source: CyanoCyc_PCC11901 (gene list; steps from MetaCyc) (computationally predicted pathway/genome database)

Reactions in order:
1. uroporphyrinogen-III + 4 H+ => coproporphyrinogen III + 4 CO2 (EC 4.1.1.37; UROGENDECARBOX-RXN)
2. coproporphyrinogen III + dioxygen + 2 H+ => protoporphyrinogen IX + 2 CO2 + 2 H2O (EC 1.3.3.3; RXN0-1461)
3. protoporphyrinogen IX + 3 dioxygen => protoporphyrin IX + 3 hydrogen peroxide (EC 1.3.3.4; PROTOPORGENOXI-RXN)
4. ATP + protoporphyrin IX + Mg2+ + H2O => 3 H+ + Mg-protoporphyrin + phosphate + ADP (EC 6.6.1.1; RXN1F-20)
5. S-adenosyl-L-methionine + Mg-protoporphyrin => S-adenosyl-L-homocysteine + magnesium-protoporphyrin IX 13-monomethyl ester (EC 2.1.1.11; RXN-MG-PROTOPORPHYRIN-METHYLESTER-SYN)
6. magnesium-protoporphyrin IX 13-monomethyl ester + dioxygen + NADPH + H+ => 131-hydroxy-magnesium-protoporphyrin IX 13-monomethyl ester + NADP+ + H2O (EC 1.14.13.81; RXN-5282)
7. 131-hydroxy-magnesium-protoporphyrin IX 13-monomethyl ester + NADPH + H+ + dioxygen => 131-oxo-magnesium-protoporphyrin IX 13-monomethyl ester + NADP+ + 2 H2O (EC 1.14.13.81; RXN-5283)
8. 131-oxo-magnesium-protoporphyrin IX 13-monomethyl ester + dioxygen + NADPH => 3,8-divinyl protochlorophyllide a + NADP+ + 2 H2O (EC 1.14.13.81; RXN-5284)
9. 3,8-divinyl protochlorophyllide a + NADPH + H+ + hν => NADP+ + 3,8-divinyl chlorophyllide a (EC 1.3.1.33; RXN-5285)

Genes (11): FEK30_RS07300, FEK30_RS08210, FEK30_RS15565, FEK30_RS09380, FEK30_RS09270, FEK30_RS07070, FEK30_RS08645, FEK30_RS13580, FEK30_RS14265, FEK30_RS07635, FEK30_RS05120

Identifier: CHLOROPHYLL-SYN
Synonyms: light-dependent aerobic 3,8-divinyl-chlorophyllide a biosynthesis I
Pathway class: Chlorophyllide a Biosynthesis
Linked pathways: chlorophyllide a -> chlorophyll a biosynthesis I; uroporphyrinogen-III -> tetrapyrrole biosynthesis I (from glutamate)
Expected taxonomic range: Rhodophyta; Euglenozoa; Bacteria; Viridiplantae
Key reactions: magnesium protoporphyrin IX monomethyl ester cyclase; 3,8-divinyl-protochlorophyllide oxidoreductase
